# Photosynthesis > photophosphorylation > chlororespiration > NADH dehydrogenase-like (NDH) complex > assembly and maintenance > Cpn60 chaperonin heterodimer > subunit alpha

Organism: Amborella trichopoda
Source: MapMan bin assignment (PLAZA 5.0)

Genes assigned to this bin (2):
- ATR0752G160
- ATR0680G092

Identifier: 1.1.8.1.6.2.1
Parent bin: Photosynthesis > photophosphorylation > chlororespiration > NADH dehydrogenase-like (NDH) complex > assembly and maintenance > Cpn60 chaperonin heterodimer
